Cell cycle organisation > mitosis and meiosis > meiotic recombination > meiotic crossover > class I interference-sensitive crossover pathway > MSH4-MSH5 Holliday junction stabilizing heterodimer
Petunia axillaris, MapMan bin assignment (PLAZA 5.0)

Identifier: 13.3.5.5.1.2
Parent bin: Cell cycle organisation > mitosis and meiosis > meiotic recombination > meiotic crossover > class I interference-sensitive crossover pathway
Child terms with annotated genes: Cell cycle organisation > mitosis and meiosis > meiotic recombination > meiotic crossover > class I interference-sensitive crossover pathway > MSH4-MSH5 Holliday junction stabilizing heterodimer > component MSH4 (1); Cell cycle organisation > mitosis and meiosis > meiotic recombination > meiotic crossover > class I interference-sensitive crossover pathway > MSH4-MSH5 Holliday junction stabilizing heterodimer > component MSH5 (1)

Cell cycle organisation > mitosis and meiosis > meiotic recombination > meiotic crossover > class I interference-sensitive crossover pathway > MSH4-MSH5 Holliday junction stabilizing heterodimer > component MSH4 (1):
Peaxi162Scf00102g01071

Cell cycle organisation > mitosis and meiosis > meiotic recombination > meiotic crossover > class I interference-sensitive crossover pathway > MSH4-MSH5 Holliday junction stabilizing heterodimer > component MSH5 (1):
Peaxi162Scf00350g00216
